Organism: Symmachiella macrocystis. Proteins placed by automatic annotation (unreviewed entries).

Sub-pathway: L-leucine from 3-methyl-2-oxobutanoate
Step 1 of 4: 2-isopropylmalate synthase (EC 2.3.3.13). Genes: leuA_2 (CA54_42140, A0A5C6B9M4)
  3-methyl-2-oxobutanoate + acetyl-CoA + H2O = (2S)-2-isopropylmalate + CoA + H(+) [RHEA:21524]
Step 2 of 4: 3-isopropylmalate dehydratase (EC 4.2.1.33). Genes: leuC (CA54_48250, A0A5C6BBY3), leuD (CA54_48260, A0A5C6BGM0)
  (2R,3S)-3-isopropylmalate = (2S)-2-isopropylmalate [RHEA:32287]
Step 3 of 4: 3-isopropylmalate dehydrogenase (EC 1.1.1.85). Genes: leuB (CA54_18110, A0A5C6BLU2)
  (2R,3S)-3-isopropylmalate + NAD(+) = 4-methyl-2-oxopentanoate + CO2 + NADH [RHEA:32271]
Step 4 of 4: branched-chain-amino-acid transaminase (EC 2.6.1.42). Genes: ilvE_2 (CA54_33080, A0A5C6BRX4)
  L-valine + 2-oxoglutarate = 3-methyl-2-oxobutanoate + L-glutamate [RHEA:24813]
  L-isoleucine + 2-oxoglutarate = (S)-3-methyl-2-oxopentanoate + L-glutamate [RHEA:24801]
  L-leucine + 2-oxoglutarate = 4-methyl-2-oxopentanoate + L-glutamate [RHEA:18321]

Pathway: L-leucine biosynthesis (amino-acid biosynthesis) in Symmachiella macrocystis.
